# Other glycan degradation - Yersinia hibernica CFS1934
KEGG pathway yhi00511
Organism: Yersinia hibernica CFS1934 (Prokaryotes > Bacteria > Enterobacteria > Yersinia)
Genes are placed on KEGG's reference pathway by orthology. The organism may not use every step.
Class: Metabolism > Glycan biosynthesis and metabolism

## Genes
  D5F51_10965: beta-galactosidase [K01190; EC 3.2.1.23]
  D5F51_12855: beta-N-acetylhexosaminidase [K12373; EC 3.2.1.52]
